Organism: Saccharothrix violaceirubra. Proteins placed by automatic annotation (unreviewed entries).

Sub-pathway: N(2)-acetyl-L-ornithine from L-glutamate
Step 1 of 4: amino-acid N-acetyltransferase (EC 2.3.1.1); glutamate N-acetyltransferase (EC 2.3.1.35). Genes: argJ (F4559_001738, A0A7W7T0N5)
  L-glutamate + acetyl-CoA = N-acetyl-L-glutamate + CoA + H(+) [RHEA:24292]
  N(2)-acetyl-L-ornithine + L-glutamate = N-acetyl-L-glutamate + L-ornithine [RHEA:15349]
Step 2 of 4: acetylglutamate kinase (EC 2.7.2.8). Genes: argB (F4559_001739, A0A7W7T2Y1)
  N-acetyl-L-glutamate + ATP = N-acetyl-L-glutamyl 5-phosphate + ADP [RHEA:14629]
Step 3 of 4: N-acetyl-gamma-glutamyl-phosphate reductase (EC 1.2.1.38). Genes: argC (F4559_001737, A0A7W7T0K3), argC (F4559_004735, A0A7W7T6R5)
  N-acetyl-L-glutamate 5-semialdehyde + phosphate + NADP(+) = N-acetyl-L-glutamyl 5-phosphate + NADPH + H(+) [RHEA:21588]
Step 4 of 4: acetylornithine transaminase (EC 2.6.1.11). Genes: argD (F4559_001740, A0A7W7WUS0)
  N(2)-acetyl-L-ornithine + 2-oxoglutarate = N-acetyl-L-glutamate 5-semialdehyde + L-glutamate [RHEA:18049]

Sub-pathway: carbamoyl phosphate from bicarbonate
Step 1 of 1: carbamoyl-phosphate synthase (glutamine-hydrolyzing) (EC 6.3.5.5). Genes: carA (F4559_001959, A0A7W7T127)
  hydrogencarbonate + L-glutamine + 2 ATP + H2O = carbamoyl phosphate + L-glutamate + 2 ADP + phosphate + 2 H(+) [RHEA:18633]
  L-glutamine + H2O = L-glutamate + NH4(+) [RHEA:15889]
Step 1 of 1: carbamoyl-phosphate synthase (glutamine-hydrolyzing) (EC 6.3.5.5); carbamoyl-phosphate synthase (ammonia) (EC 6.3.4.16). Genes: carB (F4559_001960, A0A7W7T1L2)
  hydrogencarbonate + L-glutamine + 2 ATP + H2O = carbamoyl phosphate + L-glutamate + 2 ADP + phosphate + 2 H(+) [RHEA:18633]
  hydrogencarbonate + NH4(+) + 2 ATP = carbamoyl phosphate + 2 ADP + phosphate + 2 H(+) [RHEA:18029]

Sub-pathway: L-arginine from L-ornithine and carbamoyl phosphate
Step 2 of 3: argininosuccinate synthase (EC 6.3.4.5). Genes: argG (F4559_004058, A0A7W7T508)
  L-citrulline + L-aspartate + ATP = 2-(N(omega)-L-arginino)succinate + AMP + diphosphate + H(+) [RHEA:10932]
Step 3 of 3: argininosuccinate lyase (EC 4.3.2.1). Genes: argH (F4559_001743, A0A7W7WUL0)
  2-(N(omega)-L-arginino)succinate = fumarate + L-arginine [RHEA:24020]

Not placed at a step:
Other members. Genes: argR (F4559_001742, A0A7W7WVC0)

Pathway: L-arginine biosynthesis (amino-acid biosynthesis) in Saccharothrix violaceirubra.
